A KEGG organism pathway
Organism: Contarinia nasturtii (swede midge) (Eukaryotes > Animals > Insects > Diptera)
The steps and any description are KEGG's general ones. This genome's genes are matched to them by orthology.

Reactions:
  O-1-Alk-1-enyl-2-acyl-sn-glycero-3-phosphoethanolamine => 1-(1-Alkenyl)-sn-glycero-3-phosphoethanolamine. O-1-Alk-1-enyl-2-acyl-sn-glycero-3-phosphoethanolamine + H2O <=> 1-(1-Alkenyl)-sn-glycero-3-phosphoethanolamine + Carboxylate (R07379, EC 3.1.1.4). Catalysed by secretory phospholipase A2: 116336600, 116344217, 116345257, 116347157, 116340509, 116348316, 116348845, 116350285, GIIIspla2 (116351068), 116351829; calcium-independent phospholipase A2: iPLA2-VIA (116345150).
  O-1-Alk-1-enyl-2-acyl-sn-glycero-3-phosphoethanolamine <=> 1-Alkenyl-2-acylglycerol. O-1-Alk-1-enyl-2-acyl-sn-glycero-3-phosphoethanolamine + CMP <=> 1-Alkenyl-2-acylglycerol + CDP-ethanolamine (R07384, EC 2.7.8.1). Catalysed by ethanolaminephosphotransferase: bbc (116352462), 116337251, 116346779.
  O-1-Alk-1-enyl-2-acyl-sn-glycero-3-phosphoethanolamine => 2-Acyl-1-(1-alkenyl)-sn-glycero-3-phosphate. O-1-Alk-1-enyl-2-acyl-sn-glycero-3-phosphoethanolamine + H2O <=> 2-Acyl-1-(1-alkenyl)-sn-glycero-3-phosphate + Ethanolamine (R07385, EC 3.1.4.4). Catalysed by phospholipase D3/4: 116343941, 116346066.
  2-Acetyl-1-alkyl-sn-glycero-3-phosphocholine => 1-Organyl-2-lyso-sn-glycero-3-phosphocholine. 2-Acetyl-1-alkyl-sn-glycero-3-phosphocholine + H2O <=> 1-Organyl-2-lyso-sn-glycero-3-phosphocholine + Acetate (R04452, EC 3.1.1.47). Catalysed by platelet-activating factor acetylhydrolase IB subunit alpha: Lis-1 (116351085); platelet-activating factor acetylhydrolase IB subunit beta/gamma: Paf-AHalpha (116340452).
  1-Organyl-2-lyso-sn-glycero-3-phosphocholine => 2-Acetyl-1-alkyl-sn-glycero-3-phosphocholine. Acetyl-CoA + 1-Organyl-2-lyso-sn-glycero-3-phosphocholine <=> CoA + 2-Acetyl-1-alkyl-sn-glycero-3-phosphocholine (R03437, EC 2.3.1.67). Catalysed by lysophosphatidylcholine acyltransferase / lyso-PAF acetyltransferase: LPCAT (116351661).
  1-Organyl-2-lyso-sn-glycero-3-phosphocholine => 1-Radyl-2-acyl-sn-glycero-3-phosphocholine. Acyl-CoA + 1-Organyl-2-lyso-sn-glycero-3-phosphocholine <=> CoA + 1-Radyl-2-acyl-sn-glycero-3-phosphocholine (R03438, EC 2.3.1.23). Catalysed by lysophosphatidylcholine acyltransferase / lyso-PAF acetyltransferase: LPCAT.
  1-Radyl-2-acyl-sn-glycero-3-phosphocholine => 1-Organyl-2-lyso-sn-glycero-3-phosphocholine. 1-Radyl-2-acyl-sn-glycero-3-phosphocholine + H2O <=> 1-Organyl-2-lyso-sn-glycero-3-phosphocholine + Carboxylate (R07387, EC 3.1.1.4). Catalysed by secretory phospholipase A2: 116336600, 116344217, 116345257, 116347157, 116340509, 116348316, 116348845, 116350285, GIIIspla2, 116351829; calcium-independent phospholipase A2: iPLA2-VIA.
  2-Acyl-1-alkyl-sn-glycero-3-phosphate => 1-Alkyl-2-acylglycerol. 2-Acyl-1-alkyl-sn-glycero-3-phosphate + H2O <=> 1-Alkyl-2-acylglycerol + Orthophosphate (R04162, EC 3.1.3.4). Catalysed by phospholipid phosphatase: 116347901, 116352128.
  1-Alkyl-2-acylglycerol => 1-Alkyl-2-acylglycerophosphoethanolamine. CDP-ethanolamine + 1-Alkyl-2-acylglycerol <=> CMP + 1-Alkyl-2-acylglycerophosphoethanolamine (R06364, EC 2.7.8.1). Catalysed by ethanolaminephosphotransferase: bbc, 116337251, 116346779.
  1-Alkyl-2-acylglycerophosphoethanolamine => O-1-Alk-1-enyl-2-acyl-sn-glycero-3-phosphoethanolamine. 1-Alkyl-2-acylglycerophosphoethanolamine + 2 Ferrocytochrome b5 + Oxygen + 2 H+ <=> O-1-Alk-1-enyl-2-acyl-sn-glycero-3-phosphoethanolamine + 2 Ferricytochrome b5 + 2 H2O (R04571, EC 1.14.19.77). Catalysed by plasmanylethanolamine desaturase: Kua (116337252).
  Acylglycerone phosphate => O-Alkylglycerone phosphate. Acylglycerone phosphate + Long-chain alcohol <=> O-Alkylglycerone phosphate + Long-chain acid anion (R04311, EC 2.5.1.26). Catalysed by alkyldihydroxyacetonephosphate synthase: Agps (116342607).

Name of this pathway: Ether lipid metabolism - Contarinia nasturtii (swede midge)
KEGG pathway cns00565
Class: Metabolism > Lipid metabolism
